Aromatic amino acid biosynthesis in Acholeplasma laidlawii PG-8A

Genome GCF_000018785.1 (Mycoplasmota); 11 of 23 orthologous groups present.

- AroGA, 3-deoxy-D-arabino-heptulosonate 7-phosphate (DAHP) synthase (COG2876; EC 2.5.1.54): ACL_RS01060 (WP_012242172.1, 340 aa)
- AroB, 3-dehydroquinate synthetase (COG0337; EC 4.2.3.4): ACL_RS01070 (WP_012242174.1, 332 aa)
- AroQ, 3-dehydroquinate dehydratase (COG0757; EC 4.2.1.10): ACL_RS04345 (WP_012242823.1, 141 aa)
- AroE, Shikimate 5-dehydrogenase (COG0169; EC 1.1.1.25): ACL_RS01085 (WP_012242177.1, 260 aa)
- AroK, Shikimate kinase (COG0703; EC 2.7.1.71): ACL_RS04350 (WP_012242824.1, 163 aa)
- AroA, 5-enolpyruvylshikimate-3-phosphate synthase (COG0128; EC 2.5.1.19): ACL_RS01075 (WP_049751968.1, 413 aa)
- AroC, Chorismate synthase (COG0082; EC 4.2.3.5): ACL_RS01090 (WP_012242178.1, 328 aa)
- PheA, Chorismate mutase (COG1605; EC 5.4.99.5): ACL_RS01080 (WP_012242176.1, 84 aa)
- PheA2, Prephenate dehydratase (COG0077; EC 4.2.1.51): ACL_RS02820 (WP_049751943.1, 268 aa)
- TyrA, Prephenate dehydrogenase (COG0287; EC 1.3.1.12): ACL_RS01065 (WP_012242173.1, 277 aa)
- TrpB, Tryptophan synthase beta chain (COG0133; EC 4.2.1.20): ACL_RS03860 (WP_012242723.1, 391 aa)
Not found in this genome: AroG1 (COG0722), AroG2 (COG3200), AroD (COG0710), AroK2 (COG1685), AroH (COG4401), TrpE (COG0147), PabA (COG0512), TrpD (COG0547), TrpF (COG0135), TrpC (COG0134), TrpA (COG0159), TrpB2 (COG1350)
